# Biosynthesis of unsaturated fatty acids - Adhaeribacter swui
KEGG pathway aswu01040
Organism: Adhaeribacter swui (Prokaryotes > Bacteria > Bacteroidota > Adhaeribacter)
Projected from a reference pathway through KEGG orthologs, so not all of it need apply to this organism.
Class: Metabolism > Lipid metabolism

[Reactions]
- Palmitoyl-CoA => Hexadecanoic acid. Palmitoyl-CoA + H2O <=> CoA + Hexadecanoic acid (R01274, EC 3.1.2.2, 3.1.2.-). Catalysed by acyl-CoA thioesterase I: HUW51_07045, HUW51_07230.
- Octadecanoyl-[acyl-carrier protein] => Oleoyl-[acyl-carrier protein]. Octadecanoyl-[acyl-carrier protein] + 2 Reduced ferredoxin + Oxygen + 2 H+ <=> Oleoyl-[acyl-carrier protein] + 2 Oxidized ferredoxin + 2 H2O (R03370, EC 1.14.19.2). Catalysed by acyl-[acyl-carrier protein] desaturase: HUW51_20060.
- Stearoyl-CoA => Oleoyl-CoA. Stearoyl-CoA + 2 Ferrocytochrome b5 + Oxygen + 2 H+ <=> Oleoyl-CoA + 2 Ferricytochrome b5 + 2 H2O (R02222, EC 1.14.19.1). Catalysed by stearoyl-CoA desaturase (Delta-9 desaturase): HUW51_23600.
- Palmitoyl-CoA => Palmitoleoyl-CoA. Palmitoyl-CoA + 2 Ferrocytochrome b5 + Oxygen + 2 H+ <=> Palmitoleoyl-CoA + 2 Ferricytochrome b5 + 2 H2O (R12173, EC 1.14.19.1). Catalysed by stearoyl-CoA desaturase (Delta-9 desaturase): HUW51_23600.
